EMBL GEMs Hyunsoonleella jejuensis DSM 21035: genome-scale metabolic model of Hyunsoonleella jejuensis DSM 21035
Built automatically with CarveMe from the RefSeq genome (Machado et al. 2018, PMID 30192979).

The model has 1420 reactions, 1038 metabolites and 598 genes. Metabolites by compartment: cytosol 761, extracellular space 143, periplasm 134.
The model file names no subsystems; reactions are grouped by the subsystem or pathway that their identifiers have in BiGG, VMH, KEGG or MetaCyc, so a group may be only a fragment of its pathway.

Subsystems (reactions, genes):
- Exchange and demand reactions: 142, 0
- Cell Envelope Biosynthesis: 118, 33
- Cofactor and Prosthetic Group Biosynthesis: 92, 82
- Nucleotide Salvage Pathway: 88, 42
- Alternate Carbon Metabolism: 83, 66
- Transport, Inner Membrane: 72, 27
- Glycerophospholipid metabolism: 66, 9
- Transport: 62, 30
- Transport, Outer Membrane Porin: 55, 4
- Membrane Lipid Metabolism: 43, 19
- Transport, extracellular: 32, 10
- Murein Recycling: 31, 17
- Purine and Pyrimidine Biosynthesis: 24, 21
- Inorganic Ion Transport and Metabolism: 24, 15
- Arginine and proline metabolism: 23, 22
- Reactions with no subsystem: 23, 18
- Glycolysis / Gluconeogenesis: 19, 22
- Tyrosine, Tryptophan, and Phenylalanine Metabolism: 19, 18
- Transport, Outer Membrane: 17, 4
- Lipopolysaccharide Biosynthesis / Recycling: 17, 16
- Lysine metabolism: 16, 8
- Valine, leucine, and isoleucine metabolism: 16, 14
- Methionine Metabolism: 16, 13
- Threonine and Lysine Metabolism: 13, 14
- Cysteine Metabolism: 12, 20
- Folate Metabolism: 12, 9
- Oxidative Phosphorylation: 12, 14
- Pentose phosphate pathway: 11, 11
- Histidine metabolism: 10, 9
- Glycine and Serine Metabolism: 10, 10
- Aromatic Compound degradation: 9, 1
- Citric Acid Cycle: 9, 11
- Murein Biosynthesis: 9, 4
- 4 hydroxyphenylacetate catabolism: 7, 2
- Lipids: 7, 7
- Pyruvate metabolism: 7, 8
- Alanine and Aspartate Metabolism: 7, 8
- Nitrogen metabolism: 7, 4
- Amino acids and related molecules: 7, 4
- Xylan Metabolism: 6, 2
- NAD Metabolism: 6, 5
- Tyrosine metabolism: 5, 4
- Valine, leucine and isoleucine degradation: 5, 2
- Glutamate metabolism: 5, 7
- Anaplerotic Reactions: 5, 8
- Aromatic Compounds Degradation, B Ketoadipate pathway: 4, 1
- Aromatic Compounds Degradation, Toluene Pathway: 4, 2
- Vitamins and Cofactor Biosynthesis: 4, 3
- Nucleotides and nucleic acids: 4, 3
- Nucleotide Metabolism: 4, 4
- Methylglyoxal Metabolism: 4, 3
- Pyrimidine metabolism: 4, 3
- Central Metabolism: 4, 5
- Riboflavin metabolism: 3, 3
- TCA cycle: 3, 5
- Carbohydrates and related molecules: 3, 3
- Glycine, serine and threonine metabolism: 3, 0
- Starch and sucrose metabolism: 3, 3
- Other Amino Acid Metabolism: 3, 3
- Sterol Biosynthesis: 3, 1
- Galactose metabolism: 3, 2
- Glyoxylate and dicarboxylate metabolism: 3, 1
- Glycine, serine, alanine, and threonine metabolism: 3, 3
- Fatty acid synthesis: 3, 2
- Sulfur metabolism: 3, 0
- PHAs Metabolism: 2, 0
- Fatty Acid Degradation: 2, 3
- Butanoate metabolism: 2, 4
- Nucleotides: 2, 3
- Amino Acid Metabolism: 2, 3
- Glycerolipid metabolism: 2, 2
- Redox Metabolism: 2, 2
- Membrane bioenergetics: 2, 1
- Purine metabolism: 2, 2
- Polyprenyl Metabolism: 2, 1
- Fatty acid activation: 2, 1
- Fatty Acid Metabolism: 2, 0
- Glucan Metabolism: 2, 2
- Glutathione metabolism: 2, 1
- Laminarine Metabolism: 2, 2
- Biomass and maintenance functions: 2, 3
- Gluconeogenesis: 2, 1
- Respiration: 2, 2
- Fructose and mannose metabolism: 2, 1
- Ubiquinone and other terpenoid-quinone biosynthesis: 1, 1
- Aminosugars metabolism: 1, 0
- Carbohydrate Metabolism: 1, 1
- IMP Biosynthesis: 1, 2
- 1 2 Propanediol Catabolism: 1, 0
- Starch metabolism: 1, 1
- Phenylalanine, tyrosine and tryptophan biosynthesis: 1, 2
- Cellulose Metabolism: 1, 1
- Transport, ABC system: 1, 0
- Alternate Carbon and Nitrogen source, Amines and Polyamines Metabolism: 1, 1
- Lysine biosynthesis: 1, 1
- Folate biosynthesis: 1, 1
- UTP/CTP de novo Synthesis: 1, 1
- Wood Ljungadhl Pathway: 1, 1
- Photosynthesis: 1, 0
- Membrane Metabolism: 1, 0
- Putative Transporters: 1, 0
- Glyoxylate Metabolism: 1, 1
- Glycogen Metabolism: 1, 1
- Calvin cycle/Pentose phosphate pathway: 1, 0
- Terpenoid backbone biosynthesis: 1, 1
- Energy Metabolism: 1, 0
- Fatty acid elongation: 1, 2
- Respiratory chain: 1, 1
- Inositol phosphate metabolism: 1, 0
- Other: 1, 0
- Nitrite metabolism: 1, 1
- Propanoate metabolism: 1, 1
- Vitamin B6 metabolism: 1, 2
- Pyridoxine Metabolism: 1, 1
- Pentose and glucuronate interconversions: 1, 0
- Secondary transporters: 1, 1
- Glycogen and sucrose metabolism: 1, 1
- SUCC transport: 1, 1
- Cofactor and Prosthetic Group Metabolism: 1, 4

Biomass reaction Biomass reaction: 0.000215957 10-Formyltetrahydrofolate + 0.497466 L-Alanine + 0.000215957 S-Adenosyl-L-methionine + 0.286451 L-Arginine + 0.233442 L-Asparagine + 0.233442 L-Aspartate + 52.4155 ATP + 0.00504062 Calcium + 0.00504062 Chloride + 0.000557809 Coenzyme A + 9.68419e-05 Co2+ + 0.129292 CTP + 0.000686609 Cu2+ + 0.0886878 L-Cysteine + 0.0253397 DATP + 0.0261638 DCTP + 0.0261638 DGTP + 0.0253397 DTTP + 0.000215957 Flavin adenine dinucleotide oxidized + 0.00650293 Fe2+ + 0.00756142 Fe3+ + 0.254849 L-Glutamine + 0.254849 L-Glutamate + 0.59329 Glycine + 0.208303 GTP + 47.0666 H2O + 0.0917461 L-Histidine + 0.281354 L-Isoleucine + 0.189029 Potassium + 0.436303 L-Leucine + 0.332324 L-Lysine + 0.148832 L-Methionine + 0.00840103 Magnesium + 0.000215957 5,10-Methylenetetrahydrofolate + 0.000669178 Mn2+ + 9.68419e-05 Menaquinol 8 + 0.00177318 Nicotinamide adenine dinucleotide + 0.000432883 Nicotinamide adenine dinucleotide phosphate + 0.179414 L-Phenylalanine + 0.214074 L-Proline + 0.000215957 Pyridoxal 5'-phosphate + 0.000215957 Riboflavin + 0.208977 L-Serine + 0.004201 Sulfate + 0.000215957 5,6,7,8-Tetrahydrofolate + 0.000215957 Thiamine diphosphate + 0.245675 L-Threonine + 0.0550478 L-Tryptophan + 0.133541 L-Tyrosine + 0.0968419 Undecaprenyl-diphospho-N-acetylmuramoyl-(N-acetylglucosamine)-L-ala-D-glu-meso-2,6-diaminopimeloyl-D-ala-D-ala + 0.139553 UTP + 0.409798 L-Valine + 0.000330231 Zinc => 52.2462 ADP + 52.2462 H+ + 52.242 Phosphate + 0.749462 Diphosphate